Organism: Homo sapiens
Modification: phosphorylation
Evidence: text mining, prediction, high-throughput screens or automatic expansion of pathway diagrams; not curated as such by hand; the effect may be indirect

Proteins and sites reported downstream:
- SRC: Tyr530 [Sparser; PMID 29464048]

Upstream protein: ARFRP1
Protein name: ADP-ribosylation factor-related protein 1